Organism: Penicillium brasilianum. Proteins placed by automatic annotation (unreviewed entries).

Member: D-xylose reductase (NADH) (EC 1.1.1.430); D-xylose reductase [NAD(P)H] (EC 1.1.1.307); D-xylose reductase (NADPH) (EC 1.1.1.431). Genes: PMG11_00402 (A0A0F7TGH3)
  xylitol + NAD(+) = D-xylose + NADH + H(+) [RHEA:27441]
  xylitol + NADP(+) = D-xylose + NADPH + H(+) [RHEA:27445]

Pathway: D-xylose degradation (carbohydrate metabolism) in Penicillium brasilianum.
